Sulfur metabolism - Lactiplantibacillus paraplantarum
KEGG pathway lpx00920
Organism: Lactiplantibacillus paraplantarum (Prokaryotes > Bacteria > Bacilli > Lactiplantibacillus)
Projected from a reference pathway through KEGG orthologs, so not all of it need apply to this organism.
Class: Metabolism > Energy metabolism

Cysteine biosynthesis, serine => cysteine (module M00021, complete in this genome)
(1) L-Serine => O-Acetyl-L-serine. L-Serine + Acetyl-CoA <=> O-Acetyl-L-serine + CoA (R00586, EC 2.3.1.30). Catalysed by serine O-acetyltransferase: ASU28_01600.
(2) O-Acetyl-L-serine + Hydrogen sulfide => L-Cysteine. O-Acetyl-L-serine + Hydrogen sulfide <=> L-Cysteine + Acetate (R00897, EC 2.5.1.47). Catalysed by cysteine synthase: ASU28_01590.

Further reactions
Sulfate <=> Adenylyl sulfate. ATP + Sulfate <=> Diphosphate + Adenylyl sulfate (R00529, EC 2.7.7.4). Catalysed by sulfate adenylyltransferase: sat (ASU28_05615).
Adenylyl sulfate => 3'-Phosphoadenylyl sulfate. ATP + Adenylyl sulfate <=> ADP + 3'-Phosphoadenylyl sulfate (R00509, EC 2.7.1.25). Catalysed by adenylylsulfate kinase: ASU28_05620.
3'-Phosphoadenylyl sulfate => Adenylyl sulfate. 3'-Phosphoadenylyl sulfate + H2O <=> Adenylyl sulfate + Orthophosphate (R00508, EC 3.1.3.7). Catalysed by bifunctional oligoribonuclease and PAP phosphatase NrnA: ASU28_05625, ASU28_09900.
O-Succinyl-L-homoserine + Hydrogen sulfide => Succinate + L-Homocysteine. O-Succinyl-L-homoserine + Hydrogen sulfide <=> L-Homocysteine + Succinate (R01288, EC 2.5.1.48). Catalysed by cystathionine gamma-synthase: ASU28_11150.
L-Homoserine => O-Succinyl-L-homoserine. Succinyl-CoA + L-Homoserine <=> CoA + O-Succinyl-L-homoserine (R01777, EC 2.3.1.46). Catalysed by homoserine O-succinyltransferase/O-acetyltransferase: ASU28_10820.

Other genes on the map
ASU28_02400: ABC transporter [K15553]
ASU28_02405: ABC transporter permease [K15554]
ASU28_02410: ABC transporter ATP-binding protein [K15555; EC 7.6.2.14]

Modules complete in this genome
Cysteine biosynthesis, serine => cysteine (M00021)
